# Glycerophospholipid metabolism - Limihaloglobus sulfuriphilus
KEGG pathway pbas00564
Organism: Limihaloglobus sulfuriphilus (Prokaryotes > Bacteria > Planctomycetota > Limihaloglobus)
The steps and any description are KEGG's general ones. This genome's genes are matched to them by orthology.
Only part of this genome's gene assignments is listed here.
Class: Metabolism > Lipid metabolism

Phosphatidylethanolamine (PE) biosynthesis, PA => PS => PE (module M00093, complete in this genome):
1) Phosphatidate => CDP-diacylglycerol. CTP + Phosphatidate <=> Diphosphate + CDP-diacylglycerol (R01799, EC 2.7.7.41). Catalysed by phosphatidate cytidylyltransferase: cdsA (SMSP2_00111).
2) CDP-diacylglycerol => Phosphatidylserine. CDP-diacylglycerol + L-Serine <=> CMP + Phosphatidylserine (R01800, EC 2.7.8.8). Catalysed by CDP-diacylglycerol---serine O-phosphatidyltransferase: SMSP2_01630.
3) Phosphatidylserine => Phosphatidylethanolamine. Phosphatidylserine <=> Phosphatidylethanolamine + CO2 (R02055, EC 4.1.1.65). Catalysed by phosphatidylserine decarboxylase: SMSP2_01631.

Further reactions:
sn-Glycero-3-phosphocholine => sn-Glycerol 3-phosphate + Choline. sn-Glycero-3-phosphocholine + H2O <=> Choline + sn-Glycerol 3-phosphate (R01030, EC 3.1.4.46). Catalysed by glycerophosphoryl diester phosphodiesterase: ugpQ (SMSP2_00224).
sn-Glycerol 3-phosphate <=> Glycerone phosphate. sn-Glycerol 3-phosphate + NAD+ <=> Glycerone phosphate + NADH + H+ (R00842, EC 1.1.1.94). Catalysed by glycerol-3-phosphate dehydrogenase (NAD(P)+): gpsA (SMSP2_02043).
1-Acyl-sn-glycerol 3-phosphate => Phosphatidate. Phosphatidate + CoA <=> 1-Acyl-sn-glycerol 3-phosphate + Acyl-CoA (R02241, EC 2.3.1.51). Catalysed by 1-acyl-sn-glycerol-3-phosphate acyltransferase: plsC (SMSP2_00478).
sn-Glycerol 3-phosphate <=> Glycerone phosphate. sn-Glycerol 3-phosphate + NADP+ <=> Glycerone phosphate + NADPH + H+ (R00844, EC 1.1.1.94). Catalysed by glycerol-3-phosphate dehydrogenase (NAD(P)+): gpsA.
CDP-glycerol => sn-Glycerol 3-phosphate. CDP-glycerol + H2O <=> CMP + sn-Glycerol 3-phosphate (R00855, EC 3.6.1.16). Catalysed by manganese-dependent ADP-ribose/CDP-alcohol diphosphatase: SMSP2_02132.
sn-Glycerol 3-phosphate => 1-Acyl-sn-glycerol 3-phosphate. Acyl phosphate + sn-Glycerol 3-phosphate <=> 1-Acyl-sn-glycerol 3-phosphate + Orthophosphate (R12241, EC 2.3.1.275). Catalysed by acyl phosphate:glycerol-3-phosphate acyltransferase: plsY (SMSP2_01693).
sn-Glycero-3-phosphoethanolamine => Ethanolamine + sn-Glycerol 3-phosphate. sn-Glycero-3-phosphoethanolamine + H2O <=> Ethanolamine + sn-Glycerol 3-phosphate (R01470, EC 3.1.4.46). Catalysed by glycerophosphoryl diester phosphodiesterase: ugpQ.
2-Acyl-sn-glycero-3-phosphoethanolamine => Phosphatidylethanolamine. Acyl-[acyl-carrier protein] + 2-Acyl-sn-glycero-3-phosphoethanolamine <=> Acyl-carrier protein + Phosphatidylethanolamine (R04864, EC 2.3.1.40). Catalysed by acyl-[acyl-carrier-protein]-phospholipid O-acyltransferase / long-chain-fatty-acid--[acyl-carrier-protein] ligase: aas (SMSP2_00547).
CDP-diacylglycerol => Phosphatidylglycerophosphate. CDP-diacylglycerol + sn-Glycerol 3-phosphate <=> CMP + Phosphatidylglycerophosphate (R01801, EC 2.7.8.5). Catalysed by CDP-diacylglycerol---glycerol-3-phosphate 3-phosphatidyltransferase: pgsA2 (SMSP2_01208).

Modules complete in this genome:
Phosphatidylethanolamine (PE) biosynthesis, PA => PS => PE (M00093)
